Flowering under drought stress

Organism: Phoenix dactylifera
Source: Plant Reactome R-PDA-9928785

Inferred computationally, by protein orthology, from the curated rice pathway; names of forms and residue numbers follow that pathway's proteins.

Parent pathway: Responses to stimuli: abiotic stimuli and stresses
Sub-pathways:
- Severe drought
- Mild drought

Members (sub-pathways included) (51): PDK_30s1009081g002, PDK_30s1034281g001, PDK_30s1036951g001, PDK_30s1080871g001, PDK_30s1094661g007, PDK_30s1108231g001, PDK_30s1118521g002, PDK_30s1131521g002, PDK_30s1145071g002, PDK_30s1148281g022, PDK_30s1149841g002, PDK_30s1167791g001, PDK_30s1179671g006, PDK_30s663661g003, PDK_30s665061g011, PDK_30s669531g003, PDK_30s671251g011, PDK_30s672901g001, PDK_30s679311g005, PDK_30s697591g002, PDK_30s702691g023, PDK_30s703171g005, PDK_30s711201g001, PDK_30s715671g001, PDK_30s723361g006, PDK_30s725781g004, PDK_30s731461g003, PDK_30s733391g001, PDK_30s745571g001, PDK_30s750741g001, PDK_30s754971g004, PDK_30s759731g003, PDK_30s772301g001, PDK_30s772301g002, PDK_30s794091g002, PDK_30s825821g005, PDK_30s826561g001, PDK_30s838351g003, PDK_30s847161g004, PDK_30s863771g001, PDK_30s864611g004, PDK_30s868311g003, PDK_30s883291g003, PDK_30s884201g002, PDK_30s893371g008, PDK_30s893371g009, PDK_30s905691g001, PDK_30s915331g007, PDK_30s936771g001, PDK_30s943091g001, PDK_30s997131g001